Protein biosynthesis > ribosome biogenesis > large ribosomal subunit (LSU) > LSU proteome > component RPP2
Brassica napus, MapMan bin assignment (PLAZA 5.0)

Identifier: 17.1.2.1.47
Parent bin: Protein biosynthesis > ribosome biogenesis > large ribosomal subunit (LSU) > LSU proteome

Genes assigned to this bin (11):
A02p35960, A03p26480, A04p21080, A06p40490, A07p18340, C02p54810, C03p31760, C04p23940, C04p56890, C07p37540, C09p03890
